(R)-pantothenate biosynthesis in Dietzia lutea

Class: Cofactor biosynthesis. Proteins placed by automatic annotation (unreviewed entries).

Sub-pathway: (R)-pantoate from 3-methyl-2-oxobutanoate
Step 1 of 2: 3-methyl-2-oxobutanoate hydroxymethyltransferase (EC 2.1.2.11). Genes: panB (A6035_06130, A0A2S1R6A0)
  (6R)-5,10-methylene-5,6,7,8-tetrahydrofolate + 3-methyl-2-oxobutanoate + H2O = 2-dehydropantoate + (6S)-5,6,7,8-tetrahydrofolate [RHEA:11824]

Sub-pathway: beta-alanine from L-aspartate
Step 1 of 1: aspartate 1-decarboxylase (EC 4.1.1.11). Genes: panD (A6035_03085, A0A2S1R4U6)
  L-aspartate + H(+) = beta-alanine + CO2 [RHEA:19497]

Sub-pathway: (R)-pantothenate from (R)-pantoate and beta-alanine
Step 1 of 1: pantoate--beta-alanine ligase (AMP-forming) (EC 6.3.2.1). Genes: panC (A6035_03080, A0A2S1R4X9)
  (R)-pantoate + beta-alanine + ATP = (R)-pantothenate + AMP + diphosphate + H(+) [RHEA:10912]
